Phosphonate and phosphinate metabolism in Prevotella lascolaii (metagenomic species pangenome msp_0260)
Subsystem of Gut microbiome atlas model msp_0260, a genome-scale metabolic model of Prevotella lascolaii (metagenomic species pangenome msp_0260). It holds 3 reactions.
The model file names no subsystems; reactions are grouped by the subsystem or pathway that their identifiers have in BiGG, VMH, KEGG or MetaCyc, so a group may be only a fragment of its pathway.

- Phosphoenolpyruvate → H+ + 3-Phosphonopyruvate in the cytosol. Phosphoenolpyruvate 2,3-phosphonomutase (EC 5.4.2.9), no gene assigned.
- Pyruvate + Ciliatine ⇌ L-Alanine + Phosphonoacetaldehyde in the cytosol. (2-Aminoethyl)phosphonate:pyruvate aminotransferase (EC 2.6.1.37), no gene assigned.
- Acetyl-CoA + Demethylphosphinothricin ⇌ CoA + N-Adpt in the cytosol. acetyl-CoA:demethylphosphinothricin N-acetyltransferase (EC 2.3.1.-, 2.3.1.183), no gene assigned.